Mureine biosynthesis in Aliarcobacter butzleri RM4018

Genome GCF_000014025.1 (Campylobacterota); 11 of 11 orthologous groups present.

- MurA, UDP-N-acetylglucosamine enolpyruvyl transferase (COG0766; EC 2.5.1.7): ABU_RS09210 (WP_012147796.1, 422 aa)
- MurB, UDP-N-acetylmuramate dehydrogenase (COG0812; 1.3.1.98): ABU_RS11145 (WP_012148079.1, 260 aa)
- MurC, UDP-N-acetylmuramate-alanine ligase (COG0773; EC 6.3.2.8): ABU_RS01175 (WP_012012101.1, 435 aa)
- MurD, UDP-N-acetylmuramoylalanine-D-glutamate ligase (COG0771; EC 6.3.2.9): ABU_RS09480 (WP_012147823.1, 392 aa)
- MurE, UDP-N-acetylmuramyl tripeptide synthase (COG0769; EC 6.3.2.13): ABU_RS02610 (WP_012012318.1, 429 aa)
- MurF, UDP-N-acetylmuramyl pentapeptide synthase (COG0770; EC 6.3.2.10): ABU_RS03740 (WP_012012509.1, 478 aa)
- Rfe, UDP-N-acetylmuramyl pentapeptide phosphotransferase/UDP-N-acetylglucosamine-1-phosphate transferase (COG0472; EC 2.7.8.13): ABU_RS03405 (WP_012012448.1, 256 aa), ABU_RS03470 (WP_012012462.1, 320 aa), ABU_RS09485 (WP_004511264.1, 353 aa)
- MurG, UDP-N-acetylglucosamine:LPS N-acetylglucosamine transferase (COG0707; EC 2.4.1.227): ABU_RS09535 (WP_012147832.1, 340 aa)
- MurI, Glutamate racemase (COG0796; EC 5.1.1.3): ABU_RS01430 (WP_012012139.1, 261 aa)
- DdlA, D-alanine-D-alanine ligase (COG1181; EC 6.3.2.4): ABU_RS03730 (WP_012012507.1, 347 aa)
- Alr, Alanine racemase (COG0787; EC 5.1.1.1): ABU_RS03935 (WP_012012528.1, 340 aa)
